Organism: Solanum tuberosum
Source: MapMan bin assignment (Mercator4 v7, UniTato)

Genes assigned to this bin (2):
- Soltu.DM.07G027590
- Soltu.DM.10G000900

MapMan bin: RNA homeostasis > mRNA silencing > miRNA pathway > miRNA biogenesis > regulatory protein *(CWC15)
Identifier: 16.5.1.1.8
Parent bin: RNA homeostasis > mRNA silencing > miRNA pathway > miRNA biogenesis
